Organism: Mus musculus (translated from human by orthology)

Regulation collected from pathway and interaction resources:
Npb (Neuropeptide B) acts on [this gene product] [Ramilowski2015; PMID 12118011, 12401809]

Target: Npbwr1
Identifier: P49681
Protein name: Neuropeptides B/W receptor type 1